# Mismatch repair - Flaviflexus salsibiostraticola
KEGG pathway fsl03430
Organism: Flaviflexus salsibiostraticola (Prokaryotes > Bacteria > Actinomycetota > Flaviflexus)
Projected from a reference pathway through KEGG orthologs, so not all of it need apply to this organism.
Class: Genetic Information Processing > Replication and repair

Genes
EJO69_02745: ATP-dependent helicase [K03657; EC 5.6.2.4]
EJO69_04460: ATP-dependent helicase [K03657; EC 5.6.2.4]
EJO69_04715: ATP-dependent DNA helicase PcrA [K03657; EC 5.6.2.4]
EJO69_05855: ATP-dependent DNA helicase [K03657; EC 5.6.2.4]
EJO69_10670: exodeoxyribonuclease VII large subunit [K03601; EC 3.1.11.6]
EJO69_10665: exodeoxyribonuclease VII small subunit [K03602; EC 3.1.11.6]
EJO69_08165: single-stranded DNA-binding protein [K03111]
EJO69_05275: single-stranded DNA-binding protein [K03111]
EJO69_00570: DNA polymerase III subunit alpha [K02337; EC 2.7.7.7]
EJO69_08275: DNA polymerase III subunit beta [K02338; EC 2.7.7.7]
EJO69_09475: DNA polymerase III subunit gamma and tau [K02343; EC 2.7.7.7]
EJO69_03710: DNA polymerase III subunit delta [K02340; EC 2.7.7.7]
EJO69_09180: DNA polymerase III subunit delta' [K02341; EC 2.7.7.7]
EJO69_00105: DNA polymerase III subunit epsilon [K02342; EC 2.7.7.7]
EJO69_10905: 3'-5' exonuclease [K02342; EC 2.7.7.7]
EJO69_01265: DEDD exnuclease domain-containing protein [K02342; EC 2.7.7.7]
EJO69_01330: 3'-5' exonuclease [K02342; EC 2.7.7.7]
ligA (EJO69_05620): NAD-dependent DNA ligase LigA [K01972; EC 6.5.1.2]
